# Cell wall organisation > hemicellulose > arabinogalactan > modification > beta-1,3-galactosidase (GH43)

Organism: Schrenkiella parvula
Source: MapMan bin assignment (PLAZA 5.0)

Genes assigned to this bin (2):
- Sp2g29110
- Sp5g12230

Identifier: 21.2.5.2.1
Parent bin: Cell wall organisation > hemicellulose > arabinogalactan > modification
